Organism: Actinacidiphila alni. Proteins placed by automatic annotation (unreviewed entries).

Sub-pathway: CO(2) and NH(3) from urea (urease route)
Step 1 of 1: urease (EC 3.5.1.5). Genes: ureC (SAMN05216251_103325, A0A1I2B217), ureA (SAMN05216251_103323, A0A1I2B282), ureB (SAMN05216251_103324, A0A1I2B2J3)
  urea + 2 H2O + H(+) = hydrogencarbonate + 2 NH4(+) [RHEA:20557]

Pathway: urea degradation (nitrogen metabolism) in Actinacidiphila alni.
